Pathway: Malaria - Physeter macrocephalus (sperm whale)
KEGG pathway pcad05144
Organism: Physeter macrocephalus (sperm whale) (Eukaryotes > Animals > Mammals > Artiodactyla)
Derived from the reference map by orthology, which does not show that the pathway is active here.
Class: Human Diseases > Infectious disease: parasitic

[Interactions and regulation (reference wiring, genes placed by orthology)]
- 102979856 [TLR9] activates MYD88.
- TLR2/TLR4 activates MYD88.
- HGF activates MET.
- ITGB2/102973622 [ITGAL] binds ICAM1.
- CD40LG binds CD40.

[Genes]
- TNF (102983069): tumor necrosis factor [K03156]
- CD40 (102979165): tumor necrosis factor receptor superfamily member 5 [K03160]
- CD40LG (102974041): CD40 ligand [K03161]
- IL1B (102994188): interleukin-1 beta [K04519]
- LRP1 (102985019): prolow-density lipoprotein receptor-related protein 1 [K04550]
- COMP (102975576): cartilage oligomeric matrix protein [K04659]
- THBS4 (102977227): thrombospondin-4 [K04659]
- THBS2 (102979827): thrombospondin-2 isoform X1 [K04659]
- THBS3 (102986739): thrombospondin-3 isoform X1 [K04659]
- IFNG (102981551): interferon gamma [K04687]
- MYD88 (102974002): myeloid differentiation primary response protein MyD88 isoform X1 [K04729]
- MET (102987522): hepatocyte growth factor receptor [K05099; EC 2.7.10.1]
- IL6 (102980126): interleukin-6 [K05405]
- IL12A (102982335): interleukin-12 subunit alpha [K05406]
- CSF3 (102988264): granulocyte colony-stimulating factor [K05423]
- IL10 (102973585): interleukin-10 [K05443]
- HGF (102992196): hepatocyte growth factor isoform X2 [K05460]
- IL18 (102976313): interleukin-18 [K05482]
- 102973622: integrin alpha-L [K05718]
- SDC1 (102985892): syndecan-1 isoform X1 [K06257]
- 102973323: platelet glycoprotein 4 [K06259]
- 102974359: platelet glycoprotein 4-like [K06259]
- 102975405: LOW QUALITY PROTEIN: platelet glycoprotein 4-like [K06259]
- ITGB2 (102983789): integrin beta-2 [K06464]
- PECAM1 (102980906): platelet endothelial cell adhesion molecule isoform X1 [K06471]
- ICAM1 (102988478): intercellular adhesion molecule 1 [K06490]
- SELE (102995870): E-selectin [K06494]
- SELP (102975503): P-selectin isoform X1 [K06496]
- CD81 (102995901): CD81 antigen [K06508]
- 102979086: vascular cell adhesion molecule 1 [K06527]
- VCAM1 (102996805): vascular cell adhesion protein 1 [K06527]
- KLRB1 (102977365): killer cell lectin-like receptor subfamily B [K06543]
- ACKR1 (102992635): atypical chemokine receptor 1 [K06574]
- GYPC (102974699): glycophorin C [K06576]
- CXCL8 (102979960): interleukin-8 [K10030]
- TLR2 (102976342): toll-like receptor 2 [K10159]
- TLR4 (102983076): toll-like receptor 4 isoform X1 [K10160]
- 102979856: toll-like receptor 9 [K10161]
- TGFB1 (102975643): transforming growth factor beta-1 proprotein isoform X1 [K13375]
- TGFB2 (102993033): transforming growth factor beta-2 proprotein isoform X1 [K13376]
- TGFB3 (102977345): transforming growth factor beta-3 proprotein [K13377]
- 102976944: hemoglobin subunit beta-1/2 [K13823]
- 112063352: hemoglobin subunit beta-1/2-like [K13823]
- 112063602: hemoglobin subunit beta-1/2-like [K13823]
- 102990067: C-C motif chemokine 2 [K14624]
- SDC2 (102978350): syndecan-2 isoform X1 [K16336]
- THBS1 (102995420): thrombospondin-1 [K16857]
- 102996585: killer cell lectin-like receptor subfamily A [K23459]
